One subsystem of KBase model GCF_000186365.1, a genome-scale metabolic model of Desulfurococcus mucosus DSM 2162: 16 reactions.
The model file names no subsystems; reactions are grouped by the subsystem or pathway that their identifiers have in BiGG, VMH, KEGG or MetaCyc, so a group may be only a fragment of its pathway.

reaction | equation | compartment | EC | gene rule | PMID
D-glycero-beta-D-manno-heptose-7-phosphate aldose-ketose-isomerase | Sedoheptulose7-phosphate → D-Glycero-D-manno-heptose7-phosphate | cytosol | 5.3.1.28 | - | -
ATP:D-glycero-beta-D-manno-heptose 7-phosphate 1-phosphotransferase | ATP + D-Glycero-D-manno-heptose7-phosphate → ADP + H+ + D-Glycero-D-manno-heptose1-7-bisphosphate | cytosol | 2.7.1.167 | - | -
D-glycero-beta-D-manno-heptose 1,7-bisphosphate 7-phosphohydrolase | H2O + D-Glycero-D-manno-heptose1-7-bisphosphate → Phosphate + D-Glycero-D-manno-heptose1-phosphate | cytosol | 3.1.3.82 | - | -
ATP:D-glycero-beta-D-manno-heptose 1-phosphate adenylyltransferase | ATP + D-Glycero-D-manno-heptose1-phosphate → PPi + ADP-D-glycero-D-manno-heptose | cytosol | 2.7.7.70 | - | -
ADP-D-glycero-D-manno-heptose 6-epimerase | ADP-D-glycero-D-manno-heptose → ADP-L-glycero-D-manno-heptose | cytosol | 5.1.3.20 | - | -
(R)-3-Hydroxytetradecanoly-[acyl-carrier-protein]:UDP-N-acetyl-glucosamine 3-O-(3-hydroxytetradecanoyl)transferase | UDP-N-acetylglucosamine + H+ + HMA → UDP-3-O-(beta-hydroxymyristoyl)-N-acetylglucosamine + ACP | cytosol | 2.3.1.129 | - | -
UDP-3-O-[(3R)-3-hydroxymyristoyl]-N-acetylglucosamine amidohydrolase | H2O + UDP-3-O-(beta-hydroxymyristoyl)-N-acetylglucosamine → Acetate + UDP-3-O-(beta-hydroxymyristoyl)-D-glucosamine | cytosol | 3.5.1.108 | - | -
(3R)-3-hydroxymyristoyl-[acyl-carrier protein]:UDP-3-O-[(3R)-3-hydroxymyristoyl]-alpha-D-glucosamine N-acetyltransferase | UDP-3-O-(beta-hydroxymyristoyl)-D-glucosamine + HMA → UDP-2,3-bis(3-hydroxytetradecanoyl)glucosamine + ACP | cytosol | 2.3.1.191 | - | -
UDP-2,3-bis(3-hydroxytetradecanoyl)glucosamine:2,3-bis-(3-hydroxytetradecanoyl)-alpha-D-glucosaminyl-1-phosphate 2,3-bis(3-hydroxytetradecanoyl)-glucosaminyltransferase | UDP-2,3-bis(3-hydroxytetradecanoyl)glucosamine + Lipid X → UDP + Lipid A disaccharide | cytosol | 2.4.1.182 | - | -
ATP:2,3,2',3'-tetrakis(3-hydroxytetradecanoyl)-D-glucosaminyl-beta-D-1,6-glucosaminyl-alpha-phosphate 4-O'-phosphotransferase | ATP + Lipid A disaccharide → ADP + H+ + Lipid IV(A) | cytosol | 2.7.1.130 | - | -
CMP-3-deoxy-D-manno-oct-2-ulosonate:lipid IVA 3-deoxy-D-manno-oct-2-ulosonate transferase | CMP-KDO + Lipid IV(A) → CMP + H+ + KDO-lipid IV(A) | cytosol | 2.4.99.12 | - | -
CMP-3-deoxy-D-manno-oct-2-ulosonate:(KDO)-lipid IVA 3-deoxy-D-manno-oct-2-ulosonate transferase | CMP-KDO + KDO-lipid IV(A) → CMP + H+ + kdo2-lipid iva | cytosol | 2.4.99.13 | - | -
Endotoxin Synthesis (lauroyl transferase) | kdo2-lipid iva + Dodecanoyl-ACP → Lauroyl-KDO2-lipid IV(A) + ACP | cytosol | 2.3.1.-, 2.3.1.241 | - | -
Endotoxin Synthesis (myristoyl transferase) | Lauroyl-KDO2-lipid IV(A) + Myristoyl-ACP → kdo2-lipid a + ACP | cytosol | 2.3.1.- | - | -
UDP-2,3-bis[(3R)-3-hydroxymyristoyl]-alpha-D-glucosamine 2,3-bis[(3R)-3-hydroxymyristoyl]-beta-D-glucosaminyl 1-phosphate phosphohydrolase | H2O + UDP-2,3-bis(3-hydroxytetradecanoyl)glucosamine → 2 H+ + UMP + Lipid X | cytosol | 3.6.1.54 | - | -
CTP:3-deoxy-D-manno-octulosonate cytidylyltransferase | CTP + KDO → PPi + H+ + CMP-KDO | cytosol | 2.7.7.38 | - | -

Subsystem: Lipopolysaccharide biosynthesis